Molybdopterin biosynthesis in Limnohabitans curvus

Class: Cofactor biosynthesis. Proteins placed by automatic annotation (unreviewed entries).

Member: molybdopterin synthase (EC 2.8.1.12). Genes: B9Z44_12120 (A0A315EW99)
  2 [molybdopterin-synthase sulfur-carrier protein]-C-terminal-Gly-aminoethanethioate + cyclic pyranopterin phosphate + H2O = molybdopterin + 2 [molybdopterin-synthase sulfur-carrier protein]-C-terminal Gly-Gly + 2 H(+) [RHEA:26333]
Member: molybdopterin adenylyltransferase (EC 2.7.7.75). Genes: B9Z44_11110 (A0A315EQP7)
  molybdopterin + ATP + H(+) = adenylyl-molybdopterin + diphosphate [RHEA:31331]
Member: molybdopterin molybdotransferase (EC 2.10.1.1). Genes: B9Z44_00490 (A0A315EQK7), B9Z44_12110 (A0A315ESM2)
  adenylyl-molybdopterin + molybdate = Mo-molybdopterin + AMP + H(+) [RHEA:35047]
Member: GTP 3',8-cyclase (EC 4.1.99.22). Genes: moaA (B9Z44_00480, A0A315EK15)
  GTP + AH2 + S-adenosyl-L-methionine = (8S)-3',8-cyclo-7,8-dihydroguanosine 5'-triphosphate + 5'-deoxyadenosine + L-methionine + A + H(+) [RHEA:49576]
Member: cyclic pyranopterin monophosphate synthase (EC 4.6.1.17). Genes: moaC (B9Z44_07055, A0A315EN67)
  (8S)-3',8-cyclo-7,8-dihydroguanosine 5'-triphosphate = cyclic pyranopterin phosphate + diphosphate [RHEA:49580]
